Organism: Galbitalea soli. Proteins placed by automatic annotation (unreviewed entries).

Sub-pathway: menaquinol from 1,4-dihydroxy-2-naphthoate
Step 1 of 2: 1,4-dihydroxy-2-naphthoate polyprenyltransferase (EC 2.5.1.74). Genes: menA (G3T37_06540, A0A7C9PML8)
  an all-trans-polyprenyl diphosphate + 1,4-dihydroxy-2-naphthoate + H(+) = a 2-demethylmenaquinol + CO2 + diphosphate [RHEA:26478]
Step 2 of 2: demethylmenaquinone methyltransferase (EC 2.1.1.163). Genes: ubiE (G3T37_06565, A0A7C9TPW4)
  a 2-demethylmenaquinol + S-adenosyl-L-methionine = a menaquinol + S-adenosyl-L-homocysteine + H(+) [RHEA:42640]

Not placed at a step:
Member: o-succinylbenzoate synthase (EC 4.2.1.113). Genes: menC (G3T37_06525, A0A7C9PMW8)
  (1R,6R)-6-hydroxy-2-succinyl-cyclohexa-2,4-diene-1-carboxylate = 2-succinylbenzoate + H2O [RHEA:10196]
Member: 2-succinyl-5-enolpyruvyl-6-hydroxy-3-cyclohexene-1-carboxylic-acid synthase (EC 2.2.1.9). Genes: menD (G3T37_06555, A0A7C9TQ72)
  isochorismate + 2-oxoglutarate + H(+) = 5-enolpyruvoyl-6-hydroxy-2-succinyl-cyclohex-3-ene-1-carboxylate + CO2 [RHEA:25593]
Member: 1,4-dihydroxy-2-naphthoyl-CoA synthase (EC 4.1.3.36). Genes: menB (G3T37_11910, A0A7C9TRI2)
  2-succinylbenzoyl-CoA + H(+) = 1,4-dihydroxy-2-naphthoyl-CoA + H2O [RHEA:26562]
Other members. Genes: menC (G3T37_12370, A0A7C9PPH4)

Pathway: menaquinone biosynthesis (quinol/quinone metabolism) in Galbitalea soli.
